UMP biosynthesis via salvage pathway in Streptomyces triticiradicis

Class: Pyrimidine metabolism. Proteins placed by automatic annotation (unreviewed entries).

Sub-pathway: UMP from uracil
Step 1 of 1: uracil phosphoribosyltransferase (EC 2.4.2.9). Genes: upp (F8144_41010, A0A7J5D3X9)
  UMP + diphosphate = 5-phospho-alpha-D-ribose 1-diphosphate + uracil [RHEA:13017]
